Organism: Patiriisocius marinus. Proteins placed by automatic annotation (unreviewed entries).

Sub-pathway: menaquinol from 1,4-dihydroxy-2-naphthoate
Step 1 of 2: 1,4-dihydroxy-2-naphthoate polyprenyltransferase (EC 2.5.1.74). Genes: menA (ULMA_23570, A0A5J4IR06)
  an all-trans-polyprenyl diphosphate + 1,4-dihydroxy-2-naphthoate + H(+) = a 2-demethylmenaquinol + CO2 + diphosphate [RHEA:26478]
Step 2 of 2: demethylmenaquinone methyltransferase (EC 2.1.1.163). Genes: menG (ULMA_19680, A0A5J4J1W4)
  a 2-demethylmenaquinol + S-adenosyl-L-methionine = a menaquinol + S-adenosyl-L-homocysteine + H(+) [RHEA:42640]

Not placed at a step:
Member: 2-succinyl-5-enolpyruvyl-6-hydroxy-3-cyclohexene-1-carboxylic-acid synthase (EC 2.2.1.9). Genes: menD (ULMA_14350, A0A5J4J4C9)
  isochorismate + 2-oxoglutarate + H(+) = 5-enolpyruvoyl-6-hydroxy-2-succinyl-cyclohex-3-ene-1-carboxylate + CO2 [RHEA:25593]
Member: 1,4-dihydroxy-2-naphthoyl-CoA synthase (EC 4.1.3.36). Genes: menB (ULMA_14390, A0A5J4J0K0)
  2-succinylbenzoyl-CoA + H(+) = 1,4-dihydroxy-2-naphthoyl-CoA + H2O [RHEA:26562]

Pathway: menaquinone biosynthesis (quinol/quinone metabolism) in Patiriisocius marinus.
